Myo-inositol biosynthesis in Helopsaltes ochotensis

Class: Polyol metabolism. Proteins placed by automatic annotation (unreviewed entries).

Sub-pathway: myo-inositol from D-glucose 6-phosphate
Step 1 of 2: inositol-3-phosphate synthase (EC 5.5.1.4). Genes: Isyna1a (LOCOCH_R14866, A0A7L1S7Y1)
  D-glucose 6-phosphate = 1D-myo-inositol 3-phosphate [RHEA:10716]
Step 2 of 2: inositol-phosphate phosphatase (EC 3.1.3.25). Genes: Impa2 (LOCOCH_R11987, A0A7L1RCP7)
  a myo-inositol phosphate + H2O = myo-inositol + phosphate [RHEA:24056]

Not placed at a step:
Other members. Genes: Impa1 (LOCOCH_R11059, A0A7L1S0B9)
